Pathway: Glycerophospholipid metabolism - Acinetobacter zhairuonensis
KEGG pathway azu00564
Organism: Acinetobacter zhairuonensis (Prokaryotes > Bacteria > other Gammaproteobacteria > Acinetobacter)
Projected from a reference pathway through KEGG orthologs, so not all of it need apply to this organism.
Only part of this genome's gene assignments is listed here.
Class: Metabolism > Lipid metabolism

Reactions
Phosphatidylserine => Phosphatidylethanolamine. Phosphatidylserine <=> Phosphatidylethanolamine + CO2 (R02055, EC 4.1.1.65). Catalysed by phosphatidylserine decarboxylase: asd (ACJQW4_05595).
sn-Glycerol 3-phosphate => 1-Acyl-sn-glycerol 3-phosphate. sn-Glycerol 3-phosphate + Acyl-CoA <=> 1-Acyl-sn-glycerol 3-phosphate + CoA (R00851, EC 2.3.1.15). Catalysed by glycerol-3-phosphate O-acyltransferase: plsB (ACJQW4_06880).
CDP-diacylglycerol => Phosphatidylglycerophosphate. CDP-diacylglycerol + sn-Glycerol 3-phosphate <=> CMP + Phosphatidylglycerophosphate (R01801, EC 2.7.8.5). Catalysed by CDP-diacylglycerol---glycerol-3-phosphate 3-phosphatidyltransferase: pgsA (ACJQW4_03740).

Modules complete in this genome
Phosphatidylethanolamine (PE) biosynthesis, PA => PS => PE (M00093)
